LPS lipid A biosynthesis in Amycolatopsis vancoresmycina DSM 44592

Class: Bacterial outer membrane biogenesis. Proteins placed by automatic annotation (unreviewed entries).

Member: glucosamine-1-phosphate N-acetyltransferase (EC 2.3.1.157); UDP-N-acetylglucosamine diphosphorylase (EC 2.7.7.23). Genes: glmU (H480_05899, R1GE04)
  alpha-D-glucosamine 1-phosphate + acetyl-CoA = N-acetyl-alpha-D-glucosamine 1-phosphate + CoA + H(+) [RHEA:13725]
  N-acetyl-alpha-D-glucosamine 1-phosphate + UTP + H(+) = UDP-N-acetyl-alpha-D-glucosamine + diphosphate [RHEA:13509]
